Regulon: MLOC_60890 targets
Species: Hordeum vulgare
Database: PlantRegMap
Method: promoter scan with the factor's binding motif, no further support

Genes with the motif in their promoter (364):
MLOC_52074 MLOC_65640 MLOC_56503 MLOC_66909 MLOC_64857 MLOC_5585 MLOC_64805 MLOC_63013 MLOC_3976 MLOC_57716 MLOC_59383 MLOC_37304 MLOC_60458 MLOC_37227 MLOC_37219 MLOC_5191 MLOC_68842 MLOC_10498 MLOC_21642 MLOC_18708 MLOC_9415 MLOC_24045 MLOC_24328 MLOC_68911 MLOC_54674
MLOC_4500 MLOC_49689 MLOC_70449 MLOC_14867 MLOC_14041 MLOC_1677 MLOC_56230 MLOC_11896 MLOC_55569 MLOC_63672 MLOC_69458 MLOC_37267 MLOC_66846 MLOC_57354 MLOC_51087 MLOC_9197 MLOC_9994 MLOC_20284 MLOC_78559 MLOC_43282 MLOC_60965 MLOC_71450 MLOC_13071 MLOC_43080 MLOC_16188
MLOC_34687 MLOC_13070 MLOC_19594 MLOC_10347 MLOC_61016 MLOC_64594 MLOC_2171 MLOC_57271 MLOC_15166 MLOC_22570 MLOC_10131 MLOC_14750 MLOC_12436 MLOC_38000 MLOC_14436 MLOC_51587 MLOC_2395 MLOC_19340 MLOC_19464 MLOC_81883 MLOC_47084 MLOC_7939 MLOC_12003 MLOC_67845 MLOC_45157
MLOC_39865 MLOC_61488 MLOC_10722 MLOC_67420 MLOC_51985 MLOC_19031 MLOC_7384 MLOC_57711 MLOC_13898 MLOC_70403 MLOC_39270 MLOC_37774 MLOC_53120 MLOC_50352 MLOC_12381 MLOC_34852 MLOC_53875 MLOC_56339 MLOC_91 MLOC_32118 MLOC_61107 MLOC_22475 MLOC_51798 MLOC_77598 MLOC_53858
MLOC_36388 MLOC_16700 MLOC_13006 MLOC_70579 MLOC_58276 MLOC_76765 MLOC_61082 MLOC_21553 MLOC_77814 MLOC_14131 MLOC_62433 MLOC_64731 MLOC_61603 MLOC_53348 MLOC_75102 MLOC_59107 MLOC_16610 MLOC_62089 MLOC_52585 MLOC_81630 MLOC_12954 MLOC_45112 MLOC_56157 MLOC_20391 MLOC_72504
MLOC_22022 MLOC_35043 MLOC_5049 MLOC_52915 MLOC_73536 MLOC_2259 MLOC_12800 MLOC_54362 MLOC_66205 MLOC_51356 MLOC_10743 MLOC_59890 MLOC_18476 MLOC_15890 MLOC_62030 MLOC_51062 MLOC_53476 MLOC_70125 MLOC_72239 MLOC_7185 MLOC_75014 MLOC_53698 MLOC_37014 MLOC_52167 MLOC_58544
MLOC_69476 MLOC_2864 MLOC_44138 MLOC_4586 MLOC_6164 MLOC_77670 MLOC_16340 MLOC_2917 MLOC_14890 MLOC_15536 MLOC_16761 MLOC_77071 MLOC_322 MLOC_77010 MLOC_60245 MLOC_58309 MLOC_61364 MLOC_74584 MLOC_71107 MLOC_56035 MLOC_50632 MLOC_56398 MLOC_11203 MLOC_64780 MLOC_55751
MLOC_9834 MLOC_69815 MLOC_38287 MLOC_75658 MLOC_56431 MLOC_49675 MLOC_53738 MLOC_52613 MLOC_56712 MLOC_61459 MLOC_3923 MLOC_70853 MLOC_53102 MLOC_57740 MLOC_11340 MLOC_70458 MLOC_61756 MLOC_12193 MLOC_79789 MLOC_51752 MLOC_4655 MLOC_4372 MLOC_75825 MLOC_30661 MLOC_66841
MLOC_64720 MLOC_51876 MLOC_15706 MLOC_75188 MLOC_6544 MLOC_68423 MLOC_16098 MLOC_59127 MLOC_58508 MLOC_56034 MLOC_74636 MLOC_78275 MLOC_59085 MLOC_874 MLOC_58759 MLOC_37956 MLOC_68933 MLOC_54431 MLOC_81833 MLOC_52160 MLOC_65924 MLOC_8905 MLOC_34435 MLOC_6888 MLOC_5772
MLOC_3345 MLOC_65274 MLOC_20943 MLOC_51209 MLOC_6030 MLOC_72556 MLOC_44175 MLOC_37576 MLOC_6029 MLOC_75182 MLOC_45040 MLOC_80395 MLOC_5047 MLOC_1563 MLOC_52274 MLOC_55185 MLOC_52928 MLOC_7844 MLOC_44 MLOC_22614 MLOC_76988 MLOC_61980 MLOC_39208 MLOC_63732 MLOC_59580
MLOC_60586 MLOC_37329 MLOC_4517 MLOC_76666 MLOC_18669 MLOC_69905 MLOC_72837 MLOC_69107 MLOC_50726 MLOC_65382 MLOC_16529 MLOC_64846 MLOC_67565 MLOC_43812 MLOC_72968 MLOC_14779 MLOC_51505 MLOC_19687 MLOC_67727 MLOC_79046 MLOC_12442 MLOC_5787 MLOC_65647 MLOC_55486 MLOC_74684
MLOC_79673 MLOC_61406 MLOC_37042 MLOC_73709 MLOC_55351 MLOC_53920 MLOC_14216 MLOC_22343 MLOC_61883 MLOC_18537 MLOC_73322 MLOC_14970 MLOC_60747 MLOC_45417 MLOC_50579 MLOC_50248 MLOC_22626 MLOC_14176 MLOC_65283 MLOC_55575 MLOC_72774 MLOC_7892 MLOC_71570 MLOC_72217 MLOC_22088
MLOC_17139 MLOC_53180 MLOC_116 MLOC_22607 MLOC_80753 MLOC_48125 MLOC_69110 MLOC_65644 MLOC_66422 MLOC_66849 MLOC_61799 MLOC_44309 MLOC_63737 MLOC_6702 MLOC_4551 MLOC_57831 MLOC_41224 MLOC_59764 MLOC_35931 MLOC_13035 MLOC_18635 MLOC_4561 MLOC_65197 MLOC_5521 MLOC_65147
MLOC_74158 MLOC_66327 MLOC_65284 MLOC_53566 MLOC_24707 MLOC_15791 MLOC_70447 MLOC_11999 MLOC_58064 MLOC_52962 MLOC_66855 MLOC_44356 MLOC_76639 MLOC_68709 MLOC_77420 MLOC_12853 MLOC_6655 MLOC_54988 MLOC_14312 MLOC_68129 MLOC_5365 MLOC_78113 MLOC_19108 MLOC_28602 MLOC_59979
MLOC_58697 MLOC_58471 MLOC_11067 MLOC_81236 MLOC_39940 MLOC_71237 MLOC_34651 MLOC_77043 MLOC_63184 MLOC_10180 MLOC_45851 MLOC_62985 MLOC_54379 MLOC_38225
